Propanoate metabolism in Serinicoccus marinus DSM 15273
Subsystem of EMBL GEMs Serinicoccus marinus DSM 15273, a genome-scale metabolic model of Serinicoccus marinus DSM 15273. It holds 3 reactions and 5 genes.
The model file names no subsystems; reactions are grouped by the subsystem or pathway that their identifiers have in BiGG, VMH, KEGG or MetaCyc, so a group may be only a fragment of its pathway.

- ATP + CoA + Propionate (n-C3:0) → AMP + Propanoyl-CoA + Diphosphate in the cytosol. Acetyl-CoA synthase (propionate) (EC 6.2.1.17), encoded by WP_022923664.1 or WP_022925862.1 or WP_022926085.1.
- ATP + Bicarbonate + Propanoyl-CoA → ADP + H+ + (S)-Methylmalonyl-CoA + Phosphate in the cytosol. Propionyl-CoA carboxylase (EC 6.4.1.3), encoded by WP_022924954.1.
- CoA + NAD+ + (S)-Methylmalonate semialdehyde → CO2 + NADH + Propanoyl-CoA in the cytosol. (S)-Methylmalonate semialdehyde:NAD+ oxidoreductase (CoA-propanoylating) (EC 1.2.1.27), encoded by WP_022926104.1.